Bacterial cellulose biosynthesis in Lichenicola cladoniae

Class: Glycan metabolism. Proteins placed by automatic annotation (unreviewed entries).

Member: cellulose synthase (UDP-forming) (EC 2.4.1.12). Genes: bcsA (HN018_07125, A0A6M8HNE6)
  [(1->4)-beta-D-glucosyl](n) + UDP-alpha-D-glucose = [(1->4)-beta-D-glucosyl](n+1) + UDP + H(+) [RHEA:19929]
Other members. Genes: HN018_07120 (A0A6M8HNH3)
